L-homocysteine biosynthesis in Marchantia polymorpha subsp. ruderalis

Class: Amino-acid biosynthesis. Proteins placed by automatic annotation (unreviewed entries).

Sub-pathway: L-homocysteine from S-adenosyl-L-homocysteine
Step 1 of 1: adenosylhomocysteinase (EC 3.13.2.1). Genes: AXG93_4360s1170 (A0A176W2L4)
  S-adenosyl-L-homocysteine + H2O = L-homocysteine + adenosine [RHEA:21708]
